LPS lipid A biosynthesis in Moraxella porci DSM 25326

Class: Bacterial outer membrane biogenesis. Proteins placed by automatic annotation (unreviewed entries).

Member: glucosamine-1-phosphate N-acetyltransferase (EC 2.3.1.157); UDP-N-acetylglucosamine diphosphorylase (EC 2.7.7.23). Genes: glmU (B0681_04165, A0A1T0CU70)
  alpha-D-glucosamine 1-phosphate + acetyl-CoA = N-acetyl-alpha-D-glucosamine 1-phosphate + CoA + H(+) [RHEA:13725]
  N-acetyl-alpha-D-glucosamine 1-phosphate + UTP + H(+) = UDP-N-acetyl-alpha-D-glucosamine + diphosphate [RHEA:13509]
Member: UDP-3-O-(3-hydroxymyristoyl)glucosamine N-acyltransferase (EC 2.3.1.191). Genes: lpxD (B0681_09815, A0A1T0CLT5)
  a UDP-3-O-[(3R)-3-hydroxyacyl]-alpha-D-glucosamine + a (3R)-hydroxyacyl-[ACP] = a UDP-2-N,3-O-bis[(3R)-3-hydroxyacyl]-alpha-D-glucosamine + holo-[ACP] + H(+) [RHEA:53836]
